A KEGG organism pathway
Organism: Paramixta manurensis (Prokaryotes > Bacteria > Enterobacteria > Paramixta)
Derived from the reference map by orthology, which does not show that the pathway is active here.

[Reaction sequence 1]
Step 1: Pyruvate => (S)-2-Acetolactate. (S)-2-Acetolactate + CO2 <=> 2 Pyruvate (R00226, EC 2.2.1.6). Catalysed by acetolactate synthase I/II/III large subunit: PMPD1_0855, PMPD1_4283; acetolactate synthase I/III small subunit: PMPD1_0856; acetolactate synthase II small subunit: PMPD1_4282.
Step 2: (S)-2-Acetolactate <=> 3-Hydroxy-3-methyl-2-oxobutanoic acid (R05071, EC 1.1.1.86). Catalysed by ketol-acid reductoisomerase: PMPD1_4277.
Step 3: 3-Hydroxy-3-methyl-2-oxobutanoic acid <=> (R)-2,3-Dihydroxy-3-methylbutanoate. (R)-2,3-Dihydroxy-3-methylbutanoate + NADP+ <=> 3-Hydroxy-3-methyl-2-oxobutanoic acid + NADPH + H+ (R04440, EC 1.1.1.86). Catalysed by ketol-acid reductoisomerase: PMPD1_4277.
* Alternative to steps 2-3: (S)-2-Acetolactate => (R)-2,3-Dihydroxy-3-methylbutanoate. (R)-2,3-Dihydroxy-3-methylbutanoate + NADP+ <=> (S)-2-Acetolactate + NADPH + H+ (R04439, EC 1.1.1.86). Catalysed by ketol-acid reductoisomerase: PMPD1_4277.
Step 4: (R)-2,3-Dihydroxy-3-methylbutanoate => 3-Methyl-2-oxobutanoic acid. (R)-2,3-Dihydroxy-3-methylbutanoate <=> 3-Methyl-2-oxobutanoic acid + H2O (R04441, EC 4.2.1.9). Catalysed by dihydroxy-acid dehydratase: PMPD1_4280.
Step 5: 3-Methyl-2-oxobutanoic acid => L-Valine. L-Valine + 2-Oxoglutarate <=> 3-Methyl-2-oxobutanoic acid + L-Glutamate (R01214, EC 2.6.1.42). Catalysed by branched-chain amino acid aminotransferase: PMPD1_4281.
Step 6: New starting compound: 2-Oxobutanoate => (S)-2-Aceto-2-hydroxybutanoate. Pyruvate + 2-Oxobutanoate <=> (S)-2-Aceto-2-hydroxybutanoate + CO2 (R08648, EC 2.2.1.6). Catalysed by acetolactate synthase I/II/III large subunit: PMPD1_0855, PMPD1_4283; acetolactate synthase I/III small subunit: PMPD1_0856; acetolactate synthase II small subunit: PMPD1_4282.
Step 7: (S)-2-Aceto-2-hydroxybutanoate <=> (R)-3-Hydroxy-3-methyl-2-oxopentanoate (R05069, EC 1.1.1.86). Catalysed by ketol-acid reductoisomerase: PMPD1_4277.
Step 8: (R)-3-Hydroxy-3-methyl-2-oxopentanoate <=> (R)-2,3-Dihydroxy-3-methylpentanoate. (R)-2,3-Dihydroxy-3-methylpentanoate + NADP+ <=> (R)-3-Hydroxy-3-methyl-2-oxopentanoate + NADPH + H+ (R05068, EC 1.1.1.86). Catalysed by ketol-acid reductoisomerase: PMPD1_4277.
Step 9: (R)-2,3-Dihydroxy-3-methylpentanoate => (S)-3-Methyl-2-oxopentanoic acid. (R)-2,3-Dihydroxy-3-methylpentanoate <=> (S)-3-Methyl-2-oxopentanoic acid + H2O (R05070, EC 4.2.1.9). Catalysed by dihydroxy-acid dehydratase: PMPD1_4280.
Step 10: (S)-3-Methyl-2-oxopentanoic acid => L-Isoleucine. L-Isoleucine + 2-Oxoglutarate <=> (S)-3-Methyl-2-oxopentanoic acid + L-Glutamate (R02199, EC 2.6.1.42). Catalysed by branched-chain amino acid aminotransferase: PMPD1_4281.

[Reaction sequence 2]
Step 1: 3-Methyl-2-oxobutanoic acid + Acetyl-CoA => alpha-Isopropylmalate. alpha-Isopropylmalate + CoA <=> Acetyl-CoA + 3-Methyl-2-oxobutanoic acid + H2O (R01213, EC 2.3.3.13). Catalysed by 2-isopropylmalate synthase: PMPD1_0854.
Step 2: alpha-Isopropylmalate <=> (2R,3S)-3-Isopropylmalate. alpha-Isopropylmalate <=> 2-Isopropylmaleate + H2O (R03968, EC 4.2.1.33). Catalysed by 3-isopropylmalate/(R)-2-methylmalate dehydratase large subunit: PMPD1_0852, PMPD1_3160; 3-isopropylmalate/(R)-2-methylmalate dehydratase small subunit: PMPD1_0851, PMPD1_3159. Then: (2R,3S)-3-Isopropylmalate <=> 2-Isopropylmaleate + H2O (R04001, EC 4.2.1.33). Catalysed by 3-isopropylmalate/(R)-2-methylmalate dehydratase large subunit: PMPD1_0852, PMPD1_3160; 3-isopropylmalate/(R)-2-methylmalate dehydratase small subunit: PMPD1_0851, PMPD1_3159.
Step 3: (2R,3S)-3-Isopropylmalate => 4-Methyl-2-oxopentanoate. (2R,3S)-3-Isopropylmalate + NAD+ <=> (2S)-2-Isopropyl-3-oxosuccinate + NADH + H+ (R04426, EC 1.1.1.85). Catalysed by 3-isopropylmalate dehydrogenase: PMPD1_0853. Then: 4-Methyl-2-oxopentanoate + CO2 <=> (2S)-2-Isopropyl-3-oxosuccinate (R01652). Non-enzymatic.

[Reaction sequence 3 (genes listed for only part of it)]
Step 1: Pyruvate => (R)-2-Methylmalate. Reaction R07399. No gene is listed for this step.
Step 2: (R)-2-Methylmalate => 2-Methylmaleate. (R)-2-Methylmalate <=> 2-Methylmaleate + H2O (R03896, EC 4.2.1.35). Catalysed by 3-isopropylmalate/(R)-2-methylmalate dehydratase large subunit: PMPD1_0852, PMPD1_3160; 3-isopropylmalate/(R)-2-methylmalate dehydratase small subunit: PMPD1_0851, PMPD1_3159.
Step 3: 2-Methylmaleate => D-erythro-3-Methylmalate. 2-Methylmaleate + H2O <=> D-erythro-3-Methylmalate (R03898, EC 4.2.1.35). Catalysed by 3-isopropylmalate/(R)-2-methylmalate dehydratase large subunit: PMPD1_0852, PMPD1_3160; 3-isopropylmalate/(R)-2-methylmalate dehydratase small subunit: PMPD1_0851, PMPD1_3159.
Step 4: D-erythro-3-Methylmalate => 2-Oxobutanoate. 2-Oxobutanoate + CO2 + NADH + H+ <=> D-erythro-3-Methylmalate + NAD+ (R00994, EC 1.1.1.85). Catalysed by 3-isopropylmalate dehydrogenase: PMPD1_0853.

[Further reactions]
* L-Threonine => 2-Oxobutanoate. L-Threonine <=> 2-Oxobutanoate + Ammonia (R00996, EC 4.3.1.19). Catalysed by threonine dehydratase: PMPD1_4279.
* 3-Methyl-2-oxobutanoic acid <=> L-Valine. L-Valine + Pyruvate <=> 3-Methyl-2-oxobutanoic acid + L-Alanine (R01215, EC 2.6.1.66). Catalysed by valine--pyruvate aminotransferase: PMPD1_0036; alanine-synthesizing transaminase: PMPD1_3001.
* L-Leucine <=> 4-Methyl-2-oxopentanoate. L-Leucine + 2-Oxoglutarate <=> 4-Methyl-2-oxopentanoate + L-Glutamate (R01090, EC 2.6.1.42). Catalysed by branched-chain amino acid aminotransferase: PMPD1_4281.

Name of this pathway: Valine, leucine and isoleucine biosynthesis - Paramixta manurensis
KEGG pathway pmak00290
Class: Metabolism > Amino acid metabolism

[Modules complete in this genome]
* Valine/isoleucine biosynthesis, pyruvate => valine / 2-oxobutanoate => isoleucine (M00019)
* Isoleucine biosynthesis, threonine => 2-oxobutanoate => isoleucine (M00570)
* Leucine biosynthesis, 2-oxoisovalerate => 2-oxoisocaproate (M00432)
